Organism: Ceratophyllum demersum
Source: MapMan bin assignment (PLAZA 5.0)

Component SF3A1 (1):
CDE02G3426

Component SF3A2 (2):
CDE03G0163, CDE06G0795

Component SF3A3 (2):
CDE10G0188, CDE10G0405

MapMan bin: RNA processing > pre-mRNA splicing > U2-type-intron-specific major spliceosome > U2 small nuclear ribonucleoprotein particle (snRNP) > splicing factor 3A complex
Identifier: 16.2.1.2.3
Parent bin: RNA processing > pre-mRNA splicing > U2-type-intron-specific major spliceosome > U2 small nuclear ribonucleoprotein particle (snRNP)
Child terms with annotated genes: RNA processing > pre-mRNA splicing > U2-type-intron-specific major spliceosome > U2 small nuclear ribonucleoprotein particle (snRNP) > splicing factor 3A complex > component SF3A1 (1); RNA processing > pre-mRNA splicing > U2-type-intron-specific major spliceosome > U2 small nuclear ribonucleoprotein particle (snRNP) > splicing factor 3A complex > component SF3A2 (2); RNA processing > pre-mRNA splicing > U2-type-intron-specific major spliceosome > U2 small nuclear ribonucleoprotein particle (snRNP) > splicing factor 3A complex > component SF3A3 (2)
